TRNA-queuosine biosynthesis in Mesorhizobium sangaii

Class: tRNA modification. Proteins placed by automatic annotation (unreviewed entries).

Member: preQ1 synthase (EC 1.7.1.13). Genes: queF (HNQ71_000477, A0A841P3M7)
  7-aminomethyl-7-carbaguanine + 2 NADP(+) = 7-cyano-7-carbaguanine + 2 NADPH + 3 H(+) [RHEA:13409]
Member: tRNA-guanosine(34) preQ1 transglycosylase (EC 2.4.2.29). Genes: tgt (HNQ71_003756, A0A841PLN5)
  7-aminomethyl-7-carbaguanine + guanosine(34) in tRNA = 7-aminomethyl-7-carbaguanosine(34) in tRNA + guanine [RHEA:24104]
Member: S-adenosylmethionine:tRNA ribosyltransferase-isomerase (EC 2.4.99.17). Genes: queA (HNQ71_003754, A0A841PK40)
  7-aminomethyl-7-carbaguanosine(34) in tRNA + S-adenosyl-L-methionine = epoxyqueuosine(34) in tRNA + adenine + L-methionine + 2 H(+) [RHEA:32155]
Member: epoxyqueuosine reductase (EC 1.17.99.6). Genes: queG (HNQ71_002512, A0A841P3L9)
  epoxyqueuosine(34) in tRNA + AH2 = queuosine(34) in tRNA + A + H2O [RHEA:32159]
